Organism: Shimia haliotis. Proteins placed by automatic annotation (unreviewed entries).

Member. Genes: SAMN04488036_108110 (A0A1I4GGI0)
  apo-[peptidyl-carrier protein] + CoA = holo-[peptidyl-carrier protein] + adenosine 3',5'-bisphosphate + H(+) [RHEA:46228]
  apo-[aryl-carrier protein] + CoA = holo-[aryl-carrier protein] + adenosine 3',5'-bisphosphate + H(+) [RHEA:48404]

Pathway: enterobactin biosynthesis (siderophore biosynthesis) in Shimia haliotis.
